Organism: Solanum lycopersicum
Source: MapMan bin assignment (PLAZA 5.0)

Component (1):
LOC101258653

MapMan bin: Cell cycle organisation > mitosis and meiosis > meiotic recombination > DNA strand exchange > HOP2-MND1 presynaptic filament stabilization complex
Identifier: 13.3.5.4.5
Parent bin: Cell cycle organisation > mitosis and meiosis > meiotic recombination > DNA strand exchange
Child terms with annotated genes: Cell cycle organisation > mitosis and meiosis > meiotic recombination > DNA strand exchange > HOP2-MND1 presynaptic filament stabilization complex > component HOP2 (1)
